L-alanine degradation via transaminase pathway in Athelia psychrophila

Class: Amino-acid degradation. Proteins placed by automatic annotation (unreviewed entries).

Other members. Genes: FIBSPDRAFT_54125 (A0A166FDB3)
